Lipids in Thermoanaerobacter wiegelii Rt8 B1
Subsystem of EMBL GEMs Thermoanaerobacter wiegelii Rt8 B1, a genome-scale metabolic model of Thermoanaerobacter wiegelii Rt8 B1. It holds 5 reactions and 1 gene.
The model file names no subsystems; reactions are grouped by the subsystem or pathway that their identifiers have in BiGG, VMH, KEGG or MetaCyc, so a group may be only a fragment of its pathway.

reaction | equation | compartment | EC | gene rule | PMID
Acetyl CoA C acyltransferase  decanoyl CoA | Acetyl-CoA + Decanoyl CoA <-> 3-Oxododecanoyl-CoA + CoA | cytosol | 2.3.1.16 | - | -
Acetyl CoA C acyltransferase  dodecanoyl CoA | Acetyl-CoA + Dodecanoyl CoA n C120CoA <-> 3-Oxotetradecanoyl-CoA + CoA | cytosol | - | - | -
Acyl CoA dehydrogenase  2 methylbutnoyl CoA | O2 + 2 2-Methylbutanoyl-CoA -> 2 H2O + 2 Trans-2-Methylbut-2-enoyl-CoA | cytosol | 1.3.99.2 | - | -
Acyl CoA dehydrogenase  decanoyl CoA | NAD+ + Decanoyl CoA <-> Trans-Dec-2-enoyl-CoA + H+ + NADH | cytosol | 1.1.1, 1.3.99.3 | WP_014062404.1 | -
Acyl CoA dehydrogenase  dodecanoyl CoA | NAD+ + Dodecanoyl CoA n C120CoA <-> H+ + NADH + Trans Dodec 2 enoyl CoA | cytosol | - | WP_014062404.1 | -